L-arginine biosynthesis in Collinsella aerofaciens ATCC 25986

Class: Amino-acid biosynthesis. Proteins placed by automatic annotation (unreviewed entries).

Sub-pathway: N(2)-acetyl-L-ornithine from L-glutamate
Step 1 of 4: amino-acid N-acetyltransferase (EC 2.3.1.1); glutamate N-acetyltransferase (EC 2.3.1.35). Genes: argJ (GXM19_05835, A0A858B717)
  L-glutamate + acetyl-CoA = N-acetyl-L-glutamate + CoA + H(+) [RHEA:24292]
  N(2)-acetyl-L-ornithine + L-glutamate = N-acetyl-L-glutamate + L-ornithine [RHEA:15349]
Step 2 of 4: acetylglutamate kinase (EC 2.7.2.8). Genes: argB (GXM19_05830, A4E9A9)
  N-acetyl-L-glutamate + ATP = N-acetyl-L-glutamyl 5-phosphate + ADP [RHEA:14629]
Step 3 of 4: N-acetyl-gamma-glutamyl-phosphate reductase (EC 1.2.1.38). Genes: argC (GXM19_05840, A4E9A7)
  N-acetyl-L-glutamate 5-semialdehyde + phosphate + NADP(+) = N-acetyl-L-glutamyl 5-phosphate + NADPH + H(+) [RHEA:21588]

Sub-pathway: carbamoyl phosphate from bicarbonate
Step 1 of 1: carbamoyl-phosphate synthase (glutamine-hydrolyzing) (EC 6.3.5.5). Genes: carA (GXM19_07965, A4EBT0)
  hydrogencarbonate + L-glutamine + 2 ATP + H2O = carbamoyl phosphate + L-glutamate + 2 ADP + phosphate + 2 H(+) [RHEA:18633]
  L-glutamine + H2O = L-glutamate + NH4(+) [RHEA:15889]
Step 1 of 1: carbamoyl-phosphate synthase (glutamine-hydrolyzing) (EC 6.3.5.5); carbamoyl-phosphate synthase (ammonia) (EC 6.3.4.16). Genes: carB (GXM19_07970, A4EBS9)
  hydrogencarbonate + L-glutamine + 2 ATP + H2O = carbamoyl phosphate + L-glutamate + 2 ADP + phosphate + 2 H(+) [RHEA:18633]
  hydrogencarbonate + NH4(+) + 2 ATP = carbamoyl phosphate + 2 ADP + phosphate + 2 H(+) [RHEA:18029]

Sub-pathway: L-arginine from L-ornithine and carbamoyl phosphate
Step 2 of 3: argininosuccinate synthase (EC 6.3.4.5). Genes: argG (GXM19_01515, A4E760)
  L-citrulline + L-aspartate + ATP = 2-(N(omega)-L-arginino)succinate + AMP + diphosphate + H(+) [RHEA:10932]
Step 3 of 3: argininosuccinate lyase (EC 4.3.2.1). Genes: argH (GXM19_01525, A0A858B3E3)
  2-(N(omega)-L-arginino)succinate = fumarate + L-arginine [RHEA:24020]

Not placed at a step:
Other members. Genes: argR (GXM19_05025, A4EA90)
